Chromatin organisation > post-translational histone modification > histone acetylation > NuA4 histone acetyltransferase complex > Piccolo module
Zea mays, MapMan bin assignment (MapMan store resource 537)

Identifier: 12.3.2.1.1
Parent bin: Chromatin organisation > post-translational histone modification > histone acetylation > NuA4 histone acetyltransferase complex
Child terms with annotated genes: Chromatin organisation > post-translational histone modification > histone acetylation > NuA4 histone acetyltransferase complex > Piccolo module > component EPL1 (2); Chromatin organisation > post-translational histone modification > histone acetylation > NuA4 histone acetyltransferase complex > Piccolo module > component EAF6 (1); Chromatin organisation > post-translational histone modification > histone acetylation > NuA4 histone acetyltransferase complex > Piccolo module > acetyltransferase component HAM (2); Chromatin organisation > post-translational histone modification > histone acetylation > NuA4 histone acetyltransferase complex > Piccolo module > methylation reader component ING1 (2)

Chromatin organisation > post-translational histone modification > histone acetylation > NuA4 histone acetyltransferase complex > Piccolo module > component EPL1 (2):
LOC103647333, LOC541956

Chromatin organisation > post-translational histone modification > histone acetylation > NuA4 histone acetyltransferase complex > Piccolo module > component EAF6 (1):
LOC100274188

Chromatin organisation > post-translational histone modification > histone acetylation > NuA4 histone acetyltransferase complex > Piccolo module > acetyltransferase component HAM (2):
- LOC100383928 (protein phosphatase homolog2)
- LOC541950 (uncharacterized LOC541950)

Chromatin organisation > post-translational histone modification > histone acetylation > NuA4 histone acetyltransferase complex > Piccolo module > methylation reader component ING1 (2):
LOC100191229 LOC100282463
